# Cell wall organisation > cellulose > cellulose synthase complex (CSC) > microtubule-dependent CSC insertion > microtubule-interacting protein (CC)

Organism: Daucus carota
Source: MapMan bin assignment (PLAZA 5.0)

Genes assigned to this bin (3):
- DCAR_012783
- DCAR_019442
- DCAR_025741

Identifier: 21.1.1.4.1
Parent bin: Cell wall organisation > cellulose > cellulose synthase complex (CSC) > microtubule-dependent CSC insertion
